Valine, leucine and isoleucine degradation - Aphelocoma coerulescens (scrub jay)
KEGG pathway acoe00280
Organism: Aphelocoma coerulescens (scrub jay) (Eukaryotes > Animals > Birds > Passeriformes)
Derived from the reference map by orthology, which does not show that the pathway is active here.
Only part of this genome's gene assignments is listed here.
Class: Metabolism > Amino acid metabolism

Leucine degradation, leucine => acetoacetate + acetyl-CoA (module M00036, complete in this genome)
(1) L-Leucine <=> 4-Methyl-2-oxopentanoate. L-Leucine + 2-Oxoglutarate <=> 4-Methyl-2-oxopentanoate + L-Glutamate (R01090, EC 2.6.1.42). Catalysed by branched-chain amino acid aminotransferase: BCAT2 (138101493), BCAT1 (138104343).
(2) 4-Methyl-2-oxopentanoate + Enzyme N6-(lipoyl)lysine => [Dihydrolipoyllysine-residue (2-methylpropanoyl)transferase] S-(3-methylbutanoyl)dihydrolipoyllysine. 4-Methyl-2-oxopentanoate + Thiamin diphosphate <=> 3-Methyl-1-hydroxybutyl-ThPP + CO2 (R07601, EC 1.2.4.4). Catalysed by 2-oxoisovalerate dehydrogenase E1 component subunit alpha: BCKDHA (138100441); 2-oxoisovalerate dehydrogenase E1 component subunit beta: BCKDHB (138108502). Then: 3-Methyl-1-hydroxybutyl-ThPP + Enzyme N6-(lipoyl)lysine <=> [Dihydrolipoyllysine-residue (2-methylpropanoyl)transferase] S-(3-methylbutanoyl)dihydrolipoyllysine + Thiamin diphosphate (R07602, EC 1.2.4.4). Catalysed by 2-oxoisovalerate dehydrogenase E1 component subunit alpha: BCKDHA; 2-oxoisovalerate dehydrogenase E1 component subunit beta: BCKDHB.
(3) [Dihydrolipoyllysine-residue (2-methylpropanoyl)transferase] S-(3-methylbutanoyl)dihydrolipoyllysine => 3-Methylbutanoyl-CoA + Enzyme N6-(dihydrolipoyl)lysine. 3-Methylbutanoyl-CoA + Enzyme N6-(dihydrolipoyl)lysine <=> CoA + [Dihydrolipoyllysine-residue (2-methylpropanoyl)transferase] S-(3-methylbutanoyl)dihydrolipoyllysine (R04097, EC 2.3.1.168). Catalysed by 2-oxoisovalerate dehydrogenase E2 component (dihydrolipoyl transacylase): DBT (138113795).
(4) Enzyme N6-(dihydrolipoyl)lysine => Enzyme N6-(lipoyl)lysine. Enzyme N6-(dihydrolipoyl)lysine + NAD+ <=> Enzyme N6-(lipoyl)lysine + NADH + H+ (R07618, EC 1.8.1.4). Catalysed by dihydrolipoyl dehydrogenase: DLD (138098404).
(5) From the product of step 3: 3-Methylbutanoyl-CoA => 3-Methylcrotonyl-CoA. 3-Methylbutanoyl-CoA + FAD <=> 3-Methylcrotonyl-CoA + FADH2 (R04095, EC 1.3.8.7). Catalysed by acyl-CoA dehydrogenase: 138102179, ACADM (138114362).
(6) 3-Methylcrotonyl-CoA => 3-Methylglutaconyl-CoA. ATP + 3-Methylcrotonyl-CoA + HCO3- <=> ADP + Orthophosphate + 3-Methylglutaconyl-CoA (R04138, EC 6.4.1.4). Catalysed by 3-methylcrotonyl-CoA carboxylase alpha subunit: MCCC1 (138114513); 3-methylcrotonyl-CoA carboxylase beta subunit: MCCC2 (138103040), 138114344.
(7) 3-Methylglutaconyl-CoA <=> (S)-3-Hydroxy-3-methylglutaryl-CoA. (S)-3-Hydroxy-3-methylglutaryl-CoA <=> 3-Methylglutaconyl-CoA + H2O (R02085, EC 4.2.1.18). Catalysed by methylglutaconyl-CoA hydratase: AUH (138103444).
(8) (S)-3-Hydroxy-3-methylglutaryl-CoA => Acetoacetate. (S)-3-Hydroxy-3-methylglutaryl-CoA <=> Acetyl-CoA + Acetoacetate (R01360, EC 4.1.3.4). Catalysed by hydroxymethylglutaryl-CoA lyase: HMGCL (138098160), HMGCLL1 (138108567).

Propanoyl-CoA metabolism, propanoyl-CoA => succinyl-CoA (module M00741, complete in this genome)
(1) Propanoyl-CoA => (S)-Methylmalonyl-CoA. ATP + Propanoyl-CoA + HCO3- <=> ADP + Orthophosphate + (S)-Methylmalonyl-CoA (R01859, EC 6.4.1.3). Catalysed by propionyl-CoA carboxylase alpha subunit: PCCA (138106722); propionyl-CoA carboxylase beta subunit: PCCB (138114615).
(2) (S)-Methylmalonyl-CoA <=> (R)-Methylmalonyl-CoA. (R)-Methylmalonyl-CoA <=> (S)-Methylmalonyl-CoA (R02765, EC 5.1.99.1). Catalysed by methylmalonyl-CoA/ethylmalonyl-CoA epimerase: MCEE (138116686).
(3) (R)-Methylmalonyl-CoA <=> Succinyl-CoA (R00833, EC 5.4.99.2). Catalysed by methylmalonyl-CoA mutase: MMUT (138108732).

Further reactions
  3-Methyl-2-oxobutanoic acid + Thiamin diphosphate => 2-Methyl-1-hydroxypropyl-ThPP. 3-Methyl-2-oxobutanoic acid + Thiamin diphosphate <=> 2-Methyl-1-hydroxypropyl-ThPP + CO2 (R07599, EC 1.2.4.4). Catalysed by 2-oxoisovalerate dehydrogenase E1 component subunit alpha: BCKDHA; 2-oxoisovalerate dehydrogenase E1 component subunit beta: BCKDHB.
  2-Methyl-1-hydroxypropyl-ThPP + Enzyme N6-(lipoyl)lysine <=> [Dihydrolipoyllysine-residue (2-methylpropanoyl)transferase] S-(2-methylpropanoyl)dihydrolipoyllysine + Thiamin diphosphate (R07600, EC 1.2.4.4). Catalysed by 2-oxoisovalerate dehydrogenase E1 component subunit alpha: BCKDHA; 2-oxoisovalerate dehydrogenase E1 component subunit beta: BCKDHB.
  (S)-3-Methyl-2-oxopentanoic acid + Thiamin diphosphate => 2-Methyl-1-hydroxybutyl-ThPP. (S)-3-Methyl-2-oxopentanoic acid + Thiamin diphosphate <=> 2-Methyl-1-hydroxybutyl-ThPP + CO2 (R07603, EC 1.2.4.4). Catalysed by 2-oxoisovalerate dehydrogenase E1 component subunit alpha: BCKDHA; 2-oxoisovalerate dehydrogenase E1 component subunit beta: BCKDHB.
  Enzyme N6-(lipoyl)lysine + 2-Methyl-1-hydroxybutyl-ThPP => [Dihydrolipoyllysine-residue (2-methylpropanoyl)transferase] S-(2-methylbutanoyl)dihydrolipoyllysine + Thiamin diphosphate. 2-Methyl-1-hydroxybutyl-ThPP + Enzyme N6-(lipoyl)lysine <=> [Dihydrolipoyllysine-residue (2-methylpropanoyl)transferase] S-(2-methylbutanoyl)dihydrolipoyllysine + Thiamin diphosphate (R07604, EC 1.2.4.4). Catalysed by 2-oxoisovalerate dehydrogenase E1 component subunit alpha: BCKDHA; 2-oxoisovalerate dehydrogenase E1 component subunit beta: BCKDHB.
  [Dihydrolipoyllysine-residue (2-methylpropanoyl)transferase] S-(2-methylbutanoyl)dihydrolipoyllysine => (S)-2-Methylbutanoyl-CoA + Enzyme N6-(dihydrolipoyl)lysine. (S)-2-Methylbutanoyl-CoA + Enzyme N6-(dihydrolipoyl)lysine <=> CoA + [Dihydrolipoyllysine-residue (2-methylpropanoyl)transferase] S-(2-methylbutanoyl)dihydrolipoyllysine (R03174, EC 2.3.1.168). Catalysed by 2-oxoisovalerate dehydrogenase E2 component (dihydrolipoyl transacylase): DBT.
  (S)-2-Methylbutanoyl-CoA => 2-Methylbut-2-enoyl-CoA. (S)-2-Methylbutanoyl-CoA + Acceptor <=> 2-Methylbut-2-enoyl-CoA + Reduced acceptor (R03172, EC 1.3.8.1, 1.3.8.5, 1.3.8.7). Catalysed by butyryl-CoA dehydrogenase: ACADS (138119125); acyl-CoA dehydrogenase: 138102179, ACADM; short-chain 2-methylacyl-CoA dehydrogenase: ACADSB (138112704).
  2-Methylbut-2-enoyl-CoA => (2S,3S)-3-Hydroxy-2-methylbutanoyl-CoA. (2S,3S)-3-Hydroxy-2-methylbutanoyl-CoA <=> 2-Methylbut-2-enoyl-CoA + H2O (R04204, EC 4.2.1.17). Catalysed by enoyl-CoA hydratase: ECHS1 (138112179); enoyl-CoA hydratase / 3-hydroxyacyl-CoA dehydrogenase / 3,2-trans-enoyl-CoA isomerase: EHHADH (138114541); enoyl-CoA hydratase / long-chain 3-hydroxyacyl-CoA dehydrogenase: HADHA (138108801).
  (2S,3S)-3-Hydroxy-2-methylbutanoyl-CoA <=> 2-Methylacetoacetyl-CoA. (2S,3S)-3-Hydroxy-2-methylbutanoyl-CoA + NAD+ <=> 2-Methylacetoacetyl-CoA + NADH + H+ (R04203, EC 1.1.1.178, 1.1.1.35). Catalysed by 3-hydroxyacyl-CoA dehydrogenase: HADH (138109614); enoyl-CoA hydratase / 3-hydroxyacyl-CoA dehydrogenase / 3,2-trans-enoyl-CoA isomerase: EHHADH; 3-hydroxyacyl-CoA dehydrogenase / 3-hydroxy-2-methylbutyryl-CoA dehydrogenase: HSD17B10 (138100268).
  2-Methylacetoacetyl-CoA => Propanoyl-CoA + Acetyl-CoA. Propanoyl-CoA + Acetyl-CoA <=> CoA + 2-Methylacetoacetyl-CoA (R00927, EC 2.3.1.16). Catalysed by acetyl-CoA acyltransferase 2: ACAA2 (138103317); acetyl-CoA acyltransferase: HADHB (138108802); acetyl-CoA acyltransferase 1: ACAA1 (138106175).
  Acetyl-CoA <=> Acetoacetyl-CoA. 2 Acetyl-CoA <=> CoA + Acetoacetyl-CoA (R00238, EC 2.3.1.16, 2.3.1.9). Catalysed by acetyl-CoA C-acetyltransferase: ACAT2 (138108279), ACAT1 (138109947); acetyl-CoA acyltransferase 2: ACAA2; acetyl-CoA acyltransferase: HADHB; acetyl-CoA acyltransferase 1: ACAA1.
  Acetyl-CoA + Acetoacetyl-CoA => (S)-3-Hydroxy-3-methylglutaryl-CoA. (S)-3-Hydroxy-3-methylglutaryl-CoA + CoA <=> Acetyl-CoA + H2O + Acetoacetyl-CoA (R01978, EC 2.3.3.10). Catalysed by hydroxymethylglutaryl-CoA synthase: 138102735, HMGCS1 (138103604), HMGCS2 (138113923).
  [Dihydrolipoyllysine-residue (2-methylpropanoyl)transferase] S-(2-methylpropanoyl)dihydrolipoyllysine => 2-Methylpropanoyl-CoA + Enzyme N6-(dihydrolipoyl)lysine. 2-Methylpropanoyl-CoA + Enzyme N6-(dihydrolipoyl)lysine <=> CoA + [Dihydrolipoyllysine-residue (2-methylpropanoyl)transferase] S-(2-methylpropanoyl)dihydrolipoyllysine (R02662, EC 2.3.1.168). Catalysed by 2-oxoisovalerate dehydrogenase E2 component (dihydrolipoyl transacylase): DBT.
  2-Methylpropanoyl-CoA => 2-Methylprop-2-enoyl-CoA. 2-Methylpropanoyl-CoA + Acceptor <=> 2-Methylprop-2-enoyl-CoA + Reduced acceptor (R02661, EC 1.3.8.1, 1.3.8.5, 1.3.8.7, 1.3.99.-). Catalysed by butyryl-CoA dehydrogenase: ACADS; acyl-CoA dehydrogenase: 138102179, ACADM; short-chain 2-methylacyl-CoA dehydrogenase: ACADSB; isobutyryl-CoA dehydrogenase: ACAD8 (138098341).
  2-Methylprop-2-enoyl-CoA => (S)-3-Hydroxyisobutyryl-CoA. 2-Methylprop-2-enoyl-CoA + H2O <=> (S)-3-Hydroxyisobutyryl-CoA (R04224, EC 4.2.1.17). Catalysed by enoyl-CoA hydratase: ECHS1; enoyl-CoA hydratase / 3-hydroxyacyl-CoA dehydrogenase / 3,2-trans-enoyl-CoA isomerase: EHHADH; enoyl-CoA hydratase / long-chain 3-hydroxyacyl-CoA dehydrogenase: HADHA.
  (S)-3-Hydroxyisobutyryl-CoA => (S)-3-Hydroxyisobutyrate. (S)-3-Hydroxyisobutyryl-CoA + H2O <=> CoA + (S)-3-Hydroxyisobutyrate (R05064, EC 3.1.2.4). Catalysed by 3-hydroxyisobutyryl-CoA hydrolase: HIBCH (138113548).
  (S)-3-Hydroxyisobutyrate <=> (S)-Methylmalonate semialdehyde. (S)-3-Hydroxyisobutyrate + NAD+ <=> (S)-Methylmalonate semialdehyde + NADH + H+ (R05066, EC 1.1.1.31). Catalysed by 3-hydroxyisobutyrate dehydrogenase: HIBADH (138106503).
  (S)-Methylmalonate semialdehyde => Methylmalonate. (S)-Methylmalonate semialdehyde + NAD+ + H2O <=> Methylmalonate + NADH + H+ (R03869, EC 1.2.1.3). Catalysed by aldehyde dehydrogenase (NAD+): ALDH16A1 (138101488), ALDH2 (138119144), 138120429, 138120747; aldehyde dehydrogenase family 9 member A1: ALDH9A1 (138114369); aldehyde dehydrogenase family 7 member A1: ALDH7A1 (138102976).
  Methylmalonate => (R)-Methylmalonyl-CoA. Methylmalonate + CoA + ATP <=> (R)-Methylmalonyl-CoA + AMP + Diphosphate (R03383, EC 6.2.1.-). Catalysed by malonyl-CoA/methylmalonyl-CoA synthetase: ACSF3 (138116846).
  (S)-Methylmalonate semialdehyde => Methylmalonate. Methylmalonate + Hydrogen peroxide <=> (S)-Methylmalonate semialdehyde + Oxygen + H2O (R03871, EC 1.2.3.1). Catalysed by aldehyde oxidase: AOX1 (138113612).
  3-Methylcrotonyl-CoA <=> 3-Hydroxyisovaleryl-CoA. 3-Hydroxyisovaleryl-CoA <=> 3-Methylcrotonyl-CoA + H2O (R04137, EC 4.2.1.17). Catalysed by enoyl-CoA hydratase: ECHS1; enoyl-CoA hydratase / 3-hydroxyacyl-CoA dehydrogenase / 3,2-trans-enoyl-CoA isomerase: EHHADH; enoyl-CoA hydratase / long-chain 3-hydroxyacyl-CoA dehydrogenase: HADHA.
  Acetoacetate <=> Acetoacetyl-CoA. Succinyl-CoA + Acetoacetate <=> Succinate + Acetoacetyl-CoA (R00410, EC 2.8.3.5). Catalysed by 3-oxoacid CoA-transferase: OXCT1 (138102961).
  Acetoacetate => Acetoacetyl-CoA. ATP + Acetoacetate + CoA <=> AMP + Diphosphate + Acetoacetyl-CoA (R01357, EC 6.2.1.16). Catalysed by acetoacetyl-CoA synthetase: AACS (138119476).
  L-Valine <=> 3-Methyl-2-oxobutanoic acid. L-Valine + 2-Oxoglutarate <=> 3-Methyl-2-oxobutanoic acid + L-Glutamate (R01214, EC 2.6.1.42). Catalysed by branched-chain amino acid aminotransferase: BCAT2, BCAT1.
  (R)-3-Amino-2-methylpropanoate <=> 2-Methyl-3-oxopropanoate. (R)-3-Amino-2-methylpropanoate + Pyruvate <=> 2-Methyl-3-oxopropanoate + L-Alanine (R02050, EC 2.6.1.40). Catalysed by alanine-glyoxylate transaminase / (R)-3-amino-2-methylpropionate-pyruvate transaminase: AGXT2 (138102950).
  2-Methyl-3-oxopropanoate => Propanoyl-CoA. 2-Methyl-3-oxopropanoate + CoA + NAD+ <=> Propanoyl-CoA + CO2 + NADH + H+ (R00922, EC 1.2.1.27). Catalysed by malonate-semialdehyde dehydrogenase (acetylating) / methylmalonate-semialdehyde dehydrogenase: ALDH6A1 (138111678).
  L-Isoleucine => (S)-3-Methyl-2-oxopentanoic acid. L-Isoleucine + H2O + Oxygen <=> (S)-3-Methyl-2-oxopentanoic acid + Ammonia + Hydrogen peroxide (R02197, EC 1.4.3.2). Catalysed by L-amino-acid oxidase: IL4I1 (138100749).
  L-Isoleucine <=> (S)-3-Methyl-2-oxopentanoic acid. L-Isoleucine + 2-Oxoglutarate <=> (S)-3-Methyl-2-oxopentanoic acid + L-Glutamate (R02199, EC 2.6.1.42). Catalysed by branched-chain amino acid aminotransferase: BCAT2, BCAT1.
  L-3-Aminoisobutanoate <=> (S)-Methylmalonate semialdehyde. L-3-Aminoisobutanoate + 2-Oxoglutarate <=> (S)-Methylmalonate semialdehyde + L-Glutamate (R04188, EC 2.6.1.22). Catalysed by 4-aminobutyrate aminotransferase / (S)-3-amino-2-methylpropionate transaminase: ABAT (138118765).

Modules complete in this genome
  Leucine degradation, leucine => acetoacetate + acetyl-CoA (M00036)
  Propanoyl-CoA metabolism, propanoyl-CoA => succinyl-CoA (M00741)
